Menaquinone biosynthesis in Staphylococcus epidermidis RP62A

Class: Quinol/quinone metabolism. Proteins placed by automatic annotation (unreviewed entries).

Sub-pathway: menaquinol from 1,4-dihydroxy-2-naphthoate
Step 1 of 2: 1,4-dihydroxy-2-naphthoate polyprenyltransferase (EC 2.5.1.74). Genes: menA (SERP0627, Q5HQC8)
  an all-trans-polyprenyl diphosphate + 1,4-dihydroxy-2-naphthoate + H(+) = a 2-demethylmenaquinol + CO2 + diphosphate [RHEA:26478]

Not placed at a step:
Member: o-succinylbenzoate synthase (EC 4.2.1.113). Genes: menC (SERP1357, Q5HNB3)
  (1R,6R)-6-hydroxy-2-succinyl-cyclohexa-2,4-diene-1-carboxylate = 2-succinylbenzoate + H2O [RHEA:10196]
Member: 2-succinyl-6-hydroxy-2,4-cyclohexadiene-1-carboxylate synthase (EC 4.2.99.20). Genes: menH (SERP0631, Q5HQC4)
  5-enolpyruvoyl-6-hydroxy-2-succinyl-cyclohex-3-ene-1-carboxylate = (1R,6R)-6-hydroxy-2-succinyl-cyclohexa-2,4-diene-1-carboxylate + pyruvate [RHEA:25597]
